Seita.8G244100 targets
Setaria italica, PlantRegMap

Method: promoter scan with the factor's binding motif, no further support

Genes with the motif in their promoter (161):
Seita.1G026600, Seita.1G026700, Seita.1G036400, Seita.1G060600, Seita.1G072400, Seita.1G082600, Seita.1G119800, Seita.1G122800, Seita.1G135800, Seita.1G161700, Seita.1G185200, Seita.1G256500, Seita.1G268800, Seita.1G322700, Seita.1G326000, Seita.1G328700, Seita.1G361900, Seita.2G010500, Seita.2G069800, Seita.2G070100, Seita.2G075800, Seita.2G103000, Seita.2G125800, Seita.2G129500, Seita.2G138900,
Seita.2G146300, Seita.2G233500, Seita.2G238000, Seita.2G261300, Seita.2G270100, Seita.2G275800, Seita.2G275900, Seita.2G281900, Seita.2G313100, Seita.2G332700, Seita.2G356300, Seita.2G371600, Seita.2G375800, Seita.2G396600, Seita.2G415200, Seita.3G001500, Seita.3G034300, Seita.3G060300, Seita.3G095600, Seita.3G101600, Seita.3G108400, Seita.3G120000, Seita.3G141000, Seita.3G211300, Seita.3G214200,
Seita.3G223900, Seita.3G233900, Seita.3G246300, Seita.3G258400, Seita.3G290800, Seita.3G293300, Seita.3G322400, Seita.3G359900, Seita.3G389000, Seita.4G023400, Seita.4G085100, Seita.4G096000, Seita.4G108300, Seita.4G127100, Seita.4G138200, Seita.4G150300, Seita.4G263400, Seita.5G002400, Seita.5G023000, Seita.5G049300, Seita.5G060300, Seita.5G060900, Seita.5G078400, Seita.5G080500, Seita.5G100900,
Seita.5G105900, Seita.5G133500, Seita.5G133900, Seita.5G134000, Seita.5G205300, Seita.5G224400, Seita.5G251900, Seita.5G255400, Seita.5G282300, Seita.5G289700, Seita.5G301400, Seita.5G334100, Seita.5G371400, Seita.6G001400, Seita.6G014300, Seita.6G021300, Seita.6G032400, Seita.6G047300, Seita.6G053600, Seita.6G172100, Seita.6G233900, Seita.7G034100, Seita.7G038600, Seita.7G056600, Seita.7G066000,
Seita.7G068700, Seita.7G092200, Seita.7G102600, Seita.7G121700, Seita.7G124800, Seita.7G131700, Seita.7G168500, Seita.7G189300, Seita.7G210400, Seita.7G218400, Seita.7G230400, Seita.7G271800, Seita.7G278900, Seita.7G284300, Seita.8G018000, Seita.8G031700, Seita.8G043300, Seita.8G043900, Seita.8G055200, Seita.8G081500, Seita.8G085100, Seita.8G094700, Seita.8G102400, Seita.8G128200, Seita.8G133400,
Seita.8G154900, Seita.8G162200, Seita.8G168000, Seita.8G176300, Seita.8G180200, Seita.8G184200, Seita.8G187600, Seita.8G189400, Seita.8G198000, Seita.9G064700, Seita.9G070200, Seita.9G106600, Seita.9G135700, Seita.9G159700, Seita.9G163600, Seita.9G164200, Seita.9G165200, Seita.9G223700, Seita.9G244900, Seita.9G256500, Seita.9G275600, Seita.9G281300, Seita.9G285900, Seita.9G295500, Seita.9G303900,
Seita.9G322900, Seita.9G323100, Seita.9G391800, Seita.9G411100, Seita.9G415700, Seita.9G429200, Seita.9G461100, Seita.9G498500, Seita.9G511500, Seita.9G560500, Seita.J030400
